Organism: Glycine max
Source: MapMan bin assignment (PLAZA 5.0)

Genes assigned to this bin (2):
- LOC732616 (calcium and calcium/calmodulin-dependent serine/threonine-protein kinase)
- LOC100780887 (calcium and calcium/calmodulin-dependent serine/threonine-protein kinase)

MapMan bin: Multi-process regulation > calcium-dependent signalling > calcium sensor and kinase (CCaMK)
Identifier: 27.7.5
Parent bin: Multi-process regulation > calcium-dependent signalling
